Organism: Pontixanthobacter aestiaquae. Proteins placed by automatic annotation (unreviewed entries).

Sub-pathway: N(2)-acetyl-L-ornithine from L-glutamate
Step 1 of 4: amino-acid N-acetyltransferase (EC 2.3.1.1); glutamate N-acetyltransferase (EC 2.3.1.35). Genes: argJ (GRI35_08495, A0A844Z3Y7)
  L-glutamate + acetyl-CoA = N-acetyl-L-glutamate + CoA + H(+) [RHEA:24292]
  N(2)-acetyl-L-ornithine + L-glutamate = N-acetyl-L-glutamate + L-ornithine [RHEA:15349]
Step 2 of 4: acetylglutamate kinase (EC 2.7.2.8). Genes: argB (GRI35_03330, A0A844Z933)
  N-acetyl-L-glutamate + ATP = N-acetyl-L-glutamyl 5-phosphate + ADP [RHEA:14629]
Step 4 of 4: acetylornithine transaminase (EC 2.6.1.11). Genes: argD (GRI35_01030, A0A844Z1Y9)
  N(2)-acetyl-L-ornithine + 2-oxoglutarate = N-acetyl-L-glutamate 5-semialdehyde + L-glutamate [RHEA:18049]

Sub-pathway: carbamoyl phosphate from bicarbonate
Step 1 of 1: carbamoyl-phosphate synthase (glutamine-hydrolyzing) (EC 6.3.5.5). Genes: carA (GRI35_09030, A0A844Z945)
  hydrogencarbonate + L-glutamine + 2 ATP + H2O = carbamoyl phosphate + L-glutamate + 2 ADP + phosphate + 2 H(+) [RHEA:18633]
  L-glutamine + H2O = L-glutamate + NH4(+) [RHEA:15889]
Step 1 of 1: carbamoyl-phosphate synthase (glutamine-hydrolyzing) (EC 6.3.5.5); carbamoyl-phosphate synthase (ammonia) (EC 6.3.4.16). Genes: carB (GRI35_09045, A0A844Z8F3)
  hydrogencarbonate + L-glutamine + 2 ATP + H2O = carbamoyl phosphate + L-glutamate + 2 ADP + phosphate + 2 H(+) [RHEA:18633]
  hydrogencarbonate + NH4(+) + 2 ATP = carbamoyl phosphate + 2 ADP + phosphate + 2 H(+) [RHEA:18029]

Sub-pathway: L-arginine from L-ornithine and carbamoyl phosphate
Step 2 of 3: argininosuccinate synthase (EC 6.3.4.5). Genes: argG (GRI35_11125, A0A844Z9P1)
  L-citrulline + L-aspartate + ATP = 2-(N(omega)-L-arginino)succinate + AMP + diphosphate + H(+) [RHEA:10932]
Step 3 of 3: argininosuccinate lyase (EC 4.3.2.1). Genes: argH (GRI35_06585, A0A844Z2V2)
  2-(N(omega)-L-arginino)succinate = fumarate + L-arginine [RHEA:24020]

Pathway: L-arginine biosynthesis (amino-acid biosynthesis) in Pontixanthobacter aestiaquae.
